Menaquinone biosynthesis in Methanocorpusculum labreanum Z

Genome GCF_000015765.1 (Euryarchaeota); 2 of 12 orthologous groups present.

- MenH, 2-succinyl-6-hydroxy-2,4-cyclohexadiene-1-carboxylate synthase (COG0596; EC 4.2.99.20): MLAB_RS02940 (WP_011832934.1, 277 aa)
- MenE/FadK, O-succinylbenzoic acid-CoA ligase (COG0318; EC 6.2.1.26): MLAB_RS00125 (WP_011832404.1, 497 aa), MLAB_RS02130 (WP_011832781.1, 605 aa), MLAB_RS06495 (WP_048062081.1, 562 aa), MLAB_RS06500 (WP_011833603.1, 562 aa), MLAB_RS06505 (WP_011833604.1, 568 aa)
Not found in this genome: MenF (COG1169), MenD (COG1165), MenC (COG1441), MenB (COG0447), FadM (COG0824), MenA (COG1575), MqnA (COG1427), Add (COG1816), MtnN (COG0775), MqnD (COG2107)
